Organism: Homo sapiens

Predicted complexes listed under this subunit:
1. HNRNPC, PABPC4L, [this subunit] [hu.MAP3]
2. NCBP2, [this subunit], LENG1, PHAX [hu.MAP2]
3. CLK2, [this subunit], SRSF12, LUC7L2 [hu.MAP3]
4. NCBP2, [this subunit], LENG1, SRRT, PHAX [hu.MAP2]
5. CDC40, NCBP2, [this subunit], LENG1, PHAX [hu.MAP2]
6. [this subunit], TRA2A, LIN28B, SRSF8, LUC7L2 [hu.MAP3]
7. TTC4, MTREX, NCBP2, [this subunit], CAPN11, NUDC [hu.MAP2]
8. ERC2, NCBP2, ATP6V0D1, [this subunit], ERC1 [Havugimana2012]
9. CLK1, CLK2, [this subunit], SRSF12, YTHDC1, LUC7L2 [hu.MAP3]
10. [this subunit], PABPC1L, RBM45, MKRN2, PAIP1, MKRN1 [hu.MAP3]
11. [this subunit], PABPC1L, PAIP2, MKRN2, PAIP1, MKRN1 [hu.MAP3]
12. [this subunit], PABPC1L, APOBEC3F, MKRN2, PAIP1, MKRN1 [hu.MAP3]
13. HNRNPC, HNRNPA1, EIF4A3, [this subunit], AGO2 [CFinder, Compleat]
14. [this subunit], MKRN3, PABPC1L, PABPN1, GSPT2, MKRN2, PAIP1, MKRN1 [hu.MAP3]
15. IREB2, ETF1, [this subunit], MKRN3, PABPC1L, GSPT2, MKRN2, PAIP1, MKRN1 [hu.MAP3]
16. ETF1, [this subunit], MKRN3, PABPC1L, GSPT2, PAIP2, MKRN2, PAIP1, MKRN1 [hu.MAP3]
17. CLK1, CLK2, [this subunit], FIP1L1, RBBP6, SRSF12, YTHDC1, SRRT, LUC7L2 [hu.MAP3]
18. [this subunit], PABPC1L, GSPT2, PUM2, PAIP2, MKRN2, PAIP1, MKRN1, PAIP2B [hu.MAP3]
19. CASC3, EIF4A3, MAGOH, [this subunit], UPF1, INPP4A, PYM1, NXF1, RBM8A [Compleat, NetworkBlast]
20. CASC3, EIF4A3, MAGOH, [this subunit], ZBTB17, ALYREF, UPF1, NXF1, RBM8A [Compleat, NetworkBlast]
21. EIF4E, EIF4A3, MAGOH, RPS6, [this subunit], ALYREF, UPF1, PYM1, GNL3L, NXF1, RBM8A [Compleat, NetworkBlast]
22. EIF3F, EIF4G3, EIF4E, PABPC1, EIF4A1, EIF4G2, EIF4G1, [this subunit], EIF4A2, MKNK1 [Compleat, NetworkBlast]
23. SRSF10, HNRNPC, CLK1, [this subunit], TRA2A, SRSF7, RBBP6, YTHDC1, SRSF8, SRRT, MKRN1, RALY, PAIP2B [hu.MAP3]
24. EIF3H, EIF4G3, EIF4E, EIF3B, RPS6, EIF4G1, [this subunit], EIF4A2, EIF3M, ARRDC1, EIF3K [Compleat, NetworkBlast]
25. DDX3X, SCAF4, EIF4E, ELAVL4, NCBP2, EIF4G2, EWSR1, EIF4G1, [this subunit], RALYL, XRN1, PUF60, LSM4 [Compleat, NetworkBlast]
26. DDX3X, SCAF4, ELAVL4, MTREX, EIF4G2, EWSR1, [this subunit], ELAVL1, TENT4A, RALYL, XRN1, ZCCHC7, PUF60 [Compleat, NetworkBlast]
27. HNRNPC, EIF4A3, MAGOH, [this subunit], PCLAF, RNPS1, ALYREF, SRRM1, UPF1, SMG1, UPF3B, UPF3A, UPF2, NXF1, RBM8A [CFinder, Compleat]
28. SRSF10, SNRNP70, TRA2B, [this subunit], SRSF9, TRA2A, SRSF7, RBBP6, ZC3H18, SNIP1, SRRT, PNN, BCLAF1, MKRN1, SRRM2, THRAP3 [hu.MAP3]
29. SRSF10, SNRNP70, TRA2B, [this subunit], SRSF9, TRA2A, RNPS1, SRSF7, ZC3H18, SRRT, PNN, BCLAF1, MKRN1, SRRM2, THRAP3, CCDC9 [hu.MAP3]
30. DDX3X, EIF4G3, KHDRBS3, EIF4E, PABPC1, NCBP2, EIF4G1, [this subunit], SRSF9, POLA2, RBM23, PRPF38A, TRNAU1AP [Compleat, NetworkBlast]
31. DDX3X, EIF3H, EIF4G3, EIF3G, EIF3J, EIF4E, NCBP2, EIF5, EIF3B, EIF4A1, EIF4G2, EIF4G1, [this subunit], EIF3A, EIF4A2 [Compleat, NetworkBlast]
32. EIF3F, EIF3H, EIF4G3, EIF3J, EIF4E, PABPC1, EIF3B, EIF4A1, EIF4G2, EIF4G1, [this subunit], PAK2, EIF3A, EIF4A2, SNX33 [Compleat, NetworkBlast]
33. EIF3F, DDX3X, EIF3H, EIF4G3, EIF3G, EIF3J, EIF4E, EIF3B, EIF4A1, EIF4G2, EIF4G1, [this subunit], EIF3I, EIF3A, EIF4A2 [Compleat, NetworkBlast]
34. EIF3F, EIF3H, EIF4G3, EIF3J, EIF4E, PABPC1, EIF3B, EIF4A1, EIF4G2, EIF4G1, [this subunit], EIF3A, EIF4A2, USP10, CELF1 [Compleat, NetworkBlast]
35. EIF3F, EIF3H, EIF4G3, EIF3J, EIF4E, PABPC1, EIF3B, EIF4A1, EEF1A1, EIF4G2, EIF4G1, [this subunit], EIF3A, EIF4A2, RSRC1 [Compleat, NetworkBlast]
36. SRSF10, CLK1, CLK2, CLK3, TRA2B, [this subunit], SRSF9, PPIG, TRA2A, SRSF7, FIP1L1, RBBP6, APOBEC3F, SNIP1, SRSF12, YTHDC1, SPEN, SRSF8, SRRT, MKRN1, LUC7L2 [hu.MAP3]
37. CASC3, CSDE1, CHRM4, PABPC4L, GSPT1, RBMS1, IREB2, ETF1, [this subunit], MKRN3, PABPC1L, APOBEC3F, GSPT2, PUM2, LARP4B, PABPC5, PAIP2, MKRN2, PAIP1, ZCCHC3, MKRN1, PAIP2B [hu.MAP3]
38. RBM47, B2CML4, CASC3, RBFOX2, HNRNPC, HELZ, MATR3, CLK2, TRA2B, [this subunit], ELAVL2, PABPC4, PUM1, RBMS2, PABPN1, RBM45, APOBEC3F, SUGP2, GSPT2, PUM2, LARP4B, UPF1, YTHDC1, ATXN2, PAIP2, PAIP1, MOV10, ZCCHC3, APOBEC3B, MKRN1, PAIP2B [hu.MAP3]
39. SAP18, CASC3, ZC3H11A, SRSF10, SNRNP70, NKTR, EIF4A3, CLK2, CLK3, MAGOH, TRA2B, [this subunit], SRSF9, PPIG, TRA2A, RNPS1, SRSF7, VIRMA, ZC3H14, NKAPD1, RBBP6, PABPN1, ZC3H18, SNIP1, SRSF12, YTHDC1, SRSF8, SRRT, PNN, BCLAF1, MKRN1, ACIN1, SRRM2, THRAP3, LUC7L2, CCDC9, RBM8A [hu.MAP3]

Subunit: NCBP1